AGORA2 Eubacterium hallii L2 7: Pentose and glucuronate interconversions
Organism: Eubacterium hallii L2 7
7 reactions and 8 genes.

reaction | equation | compartment | EC | gene rule | PMID
L-arabinose isomerase | L-arabinose <=> L-Ribulose | cytosol | 5.3.1.4 | g.1364.peg.56 | -
D ribose aldose ketose isomerase | D-ribose <=> D-ribulose | cytosol | - | g.1364.peg.187 | -
lacaldehyde reductase (R-propane-1,2-diol forming) | H+ + (R)-lactaldehyde + NADH <=> (R)-propane-1,2-diol + NAD+ | cytosol | 1.1.1.77 | g.1364.peg.2024 | -
Lacaldehyde reductase (R-propane-1,2-diol forming), NADPH | H+ + (R)-lactaldehyde + NADPH <=> (R)-propane-1,2-diol + NADP+ | cytosol | 1.1.1.21 | g.1364.peg.2743 | -
L-ribulose-5-phosphate 3-epimerase | L-Ribulose 5-phosphate <=> L-Xylulose 5-phosphate | cytosol | 5.1.3.22, 5.-.-.- | g.1364.peg.604 | -
UDPglucoseNAD+ oxidoreductase | H2O + 2 NAD+ + UDPglucose <=> 3 H+ + 2 NADH + UDP-D-glucuronate | cytosol | 1.1.1.22 | g.1364.peg.1765 or g.1364.peg.1381 | -
xylose isomerase | aldehydo-D-xylose <=> D-xylulose | cytosol | 5.3.1.5 | g.1364.peg.651 | -

Genes: g.1364.peg.56, g.1364.peg.187, g.1364.peg.2024, g.1364.peg.2743, g.1364.peg.604, g.1364.peg.1765, g.1364.peg.1381, g.1364.peg.651